# Vitamin B6 metabolism - Polycladomyces abyssicola
KEGG pathway pabs00750
Organism: Polycladomyces abyssicola (Prokaryotes > Bacteria > Bacilli > Polycladomyces)
Genes are placed on KEGG's reference pathway by orthology. The organism may not use every step.
Class: Metabolism > Metabolism of cofactors and vitamins

[Reactions]
  D-Ribose 5-phosphate + D-Glyceraldehyde 3-phosphate + L-Glutamine => Pyridoxal phosphate. D-Ribose 5-phosphate + D-Glyceraldehyde 3-phosphate + L-Glutamine <=> Pyridoxal phosphate + L-Glutamate + 3 H2O + Orthophosphate (R10089, EC 4.3.3.6). Catalysed by pyridoxal 5'-phosphate synthase pdxS subunit: pdxS_1 (JIR001_00120), pdxS_2 (JIR001_10390); pyridoxal 5'-phosphate synthase pdxT subunit: pdxT (JIR001_00130).
  O-Phospho-4-hydroxy-L-threonine => 4-Hydroxy-L-threonine. O-Phospho-4-hydroxy-L-threonine + H2O <=> 4-Hydroxy-L-threonine + Orthophosphate (R05086, EC 4.2.3.1). Catalysed by threonine synthase: JIR001_31150, JIR001_06220, thrC (JIR001_10630).
  Pyridoxal => Pyridoxal phosphate. ATP + Pyridoxal <=> ADP + Pyridoxal phosphate (R00174, EC 2.7.1.35). Catalysed by pyridoxine kinase: thiD (JIR001_05400).
  Pyridoxine => Pyridoxine phosphate. ATP + Pyridoxine <=> ADP + Pyridoxine phosphate (R01909, EC 2.7.1.35). Catalysed by pyridoxine kinase: thiD.
  Pyridoxamine => Pyridoxamine phosphate. ATP + Pyridoxamine <=> ADP + Pyridoxamine phosphate (R02493, EC 2.7.1.35). Catalysed by pyridoxine kinase: thiD.

[Modules complete in this genome]
  Pyridoxal phosphate biosynthesis, R5P + glyceraldehyde-3P + glutamine => pyridoxal-P (M00916)
